FoF1-type ATP synthase in Candidatus Thiodiazotropha CDECU1

Genome GCF_963455295.1 (Gammaproteobacteria); 9 of 12 orthologous groups present.

- AtpA, FoF1-type ATP synthase, alpha subunit (COG0056; EC 7.1.2.2): R2K28_RS20155 (WP_316367298.1, 513 aa)
- AtpD, FoF1-type ATP synthase, beta subunit (COG0055; EC 7.1.2.2): R2K28_RS20145 (WP_116445512.1, 458 aa)
- AtpG, FoF1-type ATP synthase, gamma subunit (COG0224; EC 7.1.2.2): R2K28_RS20150 (WP_116445511.1, 286 aa)
- AtpH, FoF1-type ATP synthase, delta subunit (COG0712; EC 7.1.2.2): R2K28_RS20160 (WP_316367300.1, 179 aa)
- AtpC, FoF1-type ATP synthase, epsilon subunit (COG0355; EC 7.1.2.2): R2K28_RS20140 (WP_316367295.1, 142 aa)
- AtpB, FoF1-type ATP synthase, membrane subunit a (COG0356; EC 7.1.2.2): R2K28_RS20175 (WP_316367308.1, 286 aa)
- AtpF, FoF1-type ATP synthase, membrane subunit b or b' (COG0711; EC 7.1.2.2): R2K28_RS20165 (WP_316367302.1, 156 aa)
- AtpE, FoF1-type ATP synthase, membrane subunit c/Archaeal/vacuolar-type H+-ATPase, subunit K (COG0636; EC 7.1.2.2): R2K28_RS11020 (WP_316364370.1, 145 aa), R2K28_RS20170 (WP_068994713.1, 76 aa)
- AtpI, FoF1-type ATP synthase accessory protein AtpI (COG3312; EC 7.1.2.2): R2K28_RS20180 (WP_316367310.1, 126 aa)
Not found in this genome: AtpZ (COG5336), Atp1 (COG5756), AtpR (COG5757)
